2650158.4 (emmamglass/ProbioticsAndWomensHealth): Drug metabolism - other enzymes
Organism: Bacteroides luhongzhouii
10 reactions and 12 genes.
The model file names no subsystems; reactions are grouped by the subsystem or pathway that their identifiers have in BiGG, VMH, KEGG or MetaCyc, so a group may be only a fragment of its pathway.
Identifiers like bcae:A4V03_03235 are KEGG genes, often of other species, which seem to stand in for this genome's matching genes.

1. 6-Methylthiopurine 5'-Monophosphate Ribonucleotide:Diphosphate Phospho-D-Ribosyltransferase, EC 2.4.2.8
   6-Methylmercaptopurine + PRPP <=> 6-Methylthioinosine-5'-monophosphate + PPi + H+  (cytosol)
   Genes: bcae:A4V03_03235

2. 6-Thioinosine 5'-Monophosphate:Diphosphate Phospho-D-Ribosyltransferase, EC 2.4.2.8
   Mercaptopurine + PRPP <=> 6-Thioinosine 5'-monophosphate + PPi + H+  (cytosol)
   Genes: bcae:A4V03_03235

3. 6-thioinosine 5'-monophosphate:NAD+ oxidoreductase, EC 1.1.1.205
   H2O + NAD + 6-Thioinosine 5'-monophosphate <=> 6-Thioxanthine 5'-monophosphate + NADH + H+  (cytosol)
   Genes: bxy:BXY_47350 or mjh:JH146_0021

4. 6-Thioxanthine 5'-Monophosphate:L-Glutamine Amido-Ligase (Amp-Forming), EC 6.3.5.2
   H2O + ATP + L-Glutamine + 6-Thioxanthine 5'-monophosphate <=> 6-Thioguanosine monophosphate + PPi + AMP + L-Glutamate + 3 H+  (cytosol)
   Genes: boa:Bovatus_04532 or bxy:BXY_09550

5. 6-Thioguanosine Monophosphate:Diphosphate Phospho-D-Ribosyltransferase, EC 2.4.2.8
   Thioguanine + PRPP <=> 6-Thioguanosine monophosphate + PPi + H+  (cytosol)
   Genes: bcae:A4V03_03235

6. 5-fluorouridine:phosphate alpha-D-ribosyltransferase, EC 2.4.2.3
   5-FU + Ribose 1-phosphate => 5-Fluorouridine + Phosphate  (cytosol)
   Genes: boa:Bovatus_04744

7. ATP:5-fluorouridine 5'-phosphotransferase, EC 2.7.1.48
   ATP + 5-Fluorouridine <=> 5-Fluorouridine monophosphate + ADP + H+  (cytosol)
   Genes: bxy:BXY_16970 or bxy:BXY_41920

8. SN38 glucuronide glucuronosohydrolase, EC 3.2.1.31
   SN-38G + H2O <=> SN-38 + beta-D-Glucuronic acid  (cytosol)
   Genes: fnk:E1750_16915 or fjg:BB050_02352

9. ATP:5-fluorodeoxyuridine 5'-phosphotransferase, EC 2.7.1.21
   Floxuridine + ATP <=> 5-Fluorodeoxyuridine monophosphate + ADP + H+  (cytosol)
   Genes: bxy:BXY_10390

10. 5'-deoxy-5-fluorocytidine aminohydrolase, EC 3.5.4.5
   5'-Deoxy-5-fluorocytidine + H2O + H+ <=> Doxifluridine + NH3  (cytosol)
   Genes: bxy:BXY_45570

Genes: bcae:A4V03_03235, boa:Bovatus_04744, bxy:BXY_47350, mjh:JH146_0021, bxy:BXY_16970, bxy:BXY_41920, boa:Bovatus_04532, bxy:BXY_09550, fnk:E1750_16915, fjg:BB050_02352, bxy:BXY_10390, bxy:BXY_45570